One subsystem of 730.57 (emmamglass/PATHGENN), a genome-scale metabolic model of Pseudactinobacillus ducreyi: 16 reactions and 14 genes.
The model file names no subsystems; reactions are grouped by the subsystem or pathway that their identifiers have in BiGG, VMH, KEGG or MetaCyc, so a group may be only a fragment of its pathway.
Identifiers like hdu:HD_0408 are KEGG genes, often of other species, which seem to stand in for this genome's matching genes.

1. Aminodeoxychorismate Synthase, EC 2.6.1.85
   Chorismate + L-Glutamine ⇌ ADC + L-Glutamate  (cytosol)
   Genes: hdu:HD_0408 or rha:RHA1_ro06665 or hdu:HD_0406

2. 7,8-dihydrofolate synthetase, EC 6.3.2.12, 6.3.2.17
   Dihydropteroate + ATP + L-Glutamate → Dihydrofolate + ADP + Phosphate + H+  (cytosol)
   Genes: hdu:HD_1465

3. Aminodeoxychorismate Lyase, EC 4.1.3.38
   ADC → Pyruvate + H+ + ABEE  (cytosol)
   Genes: hdu:HD_0409

4. (2-amino-4-hydroxy-7,8-dihydropteridin-6-yl)methyl-diphosphate:4-aminobenzoate 2-amino-4-hydroxydihydropteridine-6-methenyltransferase, EC 2.5.1.15
   ABEE + 2-Amino-4-hydroxy-6-hydroxymethyl-7-8-dihydropteridinediphosphate → PPi + Dihydropteroate  (cytosol)
   Genes: hdu:HD_0644

5. 2-Amino-4-hydroxy-6-hydroxymethyl-7,8-dihydropteridine:4-, EC 2.5.1.15
   6-hydroxymethyl dihydropterin + ABEE ⇌ H2O + Dihydropteroate  (cytosol)
   Genes: hdu:HD_0644

6. 7-carboxy-7-carbaguanine:ammonia ligase (ADP-forming), EC 6.3.4.20
   2-amino-4-oxo-4,7-dihydro-3H-pyrrolo[2,3-d]pyrimidine-5-carboxylate + ATP + NH3 → 7-Cyano-7-deazaguanine + H2O + ADP + Phosphate + H+  (cytosol)
   Genes: hdu:HD_0558

7. Molybdenum Cofactor Biosynthesis Protein 1, EC 4.1.99.18
   H2O + GTP → 8-amino-2,12,12-trihydroxy-4,4a,5a,6,9,10,11,11a,12,12a-decahydro-[1,3,2]dioxaphosphinino[4',5':5,6]pyrano[3,2-g]pteridine 2-oxide + PPi + H+  (cytosol)
   Genes: hdu:HD_1392

8. Gtp 8,9-Hydrolase, EC 3.5.4.16
   H2O + GTP → Formamidopyrimidine nucleoside triphosphate + H+  (cytosol)
   Genes: hdu:HD_1103 or fpei:C4N17_05355

9. Formamidopyrimidine Nucleoside Triphosphate Amidohydrolase, EC 3.5.4.16
   H2O + Formamidopyrimidine nucleoside triphosphate ⇌ 2,5-Diaminopyrimidine nucleoside triphosphate + Formate + H+  (cytosol)
   Genes: hdu:HD_1103 or fpei:C4N17_05355

10. 2,5-Diaminopyrimidine Nucleoside Triphosphate Mutase, EC 3.5.4.16
   2,5-Diaminopyrimidine nucleoside triphosphate ⇌ 2,5-Diamino-6-(5'-triphosphoryl-3',4'-trihydroxy-2'-oxopentyl)- amino-4-oxopyrimidine  (cytosol)
   Genes: hdu:HD_1103 or fpei:C4N17_05355

11. 2-Amino-4-Hydroxy-6-(Erythro-1,2,3-Trihydroxypropyl) Dihydropteridine Triphosphate Hydrolase, EC 3.5.4.16
   2,5-Diamino-6-(5'-triphosphoryl-3',4'-trihydroxy-2'-oxopentyl)- amino-4-oxopyrimidine → H2O + 7,8-Dihydroneopterin 3'-triphosphate  (cytosol)
   Genes: hdu:HD_1103 or fpei:C4N17_05355

12. 2-Amino-4-Hydroxy-6-(Erythro-1,2,3-Trihydroxypropyl) Dihydropteridine Triphosphate Lyase, EC 4.2.3.12
   7,8-Dihydroneopterin 3'-triphosphate ⇌ Triphosphate + 6-Pyruvoyltetrahydropterin  (cytosol)
   Genes: hdu:HD_0557

13. 7,8-Dihydroneopterin 3'-Triphosphate Acetaldehyde-Lyase (6-Carboxy-5,6,7,8-Tetrahydropterin And Triphosphate-Forming), EC 4.1.2.50
   H2O + 7,8-Dihydroneopterin 3'-triphosphate ⇌ 2-amino-4-oxo-3,4,5,6,7,8-hexahydropteridine-6-carboxylate + Acetaldehyde + H+ + Triphosphate  (cytosol)
   Genes: hdu:HD_0557

14. Dihydroneopterin triphosphate pyrophosphatase, EC 3.6.1.-, 3.6.1.67
   H2O + 7,8-Dihydroneopterin 3'-triphosphate → Dihydroneopterin phosphate + PPi + H+  (cytosol)
   Genes: hdu:HD_0598

15. Dihydroneopterin Aldolase, EC 4.1.2.25
   Dihydroneopterin ⇌ Glycolaldehyde + 6-hydroxymethyl dihydropterin  (cytosol)
   Genes: hdu:HD_0978

16. 2-amino-4-hydroxy-6-hydroxymethyldihydropteridine diphosphokinase, EC 2.7.6.3
   ATP + 6-hydroxymethyl dihydropterin ⇌ AMP + 2 H+ + 2-Amino-4-hydroxy-6-hydroxymethyl-7-8-dihydropteridinediphosphate  (cytosol)
   Genes: hdu:HD_0605

Genes: hdu:HD_0557, hdu:HD_0408, rha:RHA1_ro06665, hdu:HD_0406, hdu:HD_0598, hdu:HD_1465, hdu:HD_0558, hdu:HD_0644, hdu:HD_0409, hdu:HD_0605, hdu:HD_1392, hdu:HD_1103, fpei:C4N17_05355, hdu:HD_0978

Subsystem: Folate biosynthesis